MapMan bin: Multi-process regulation > ppGpp (hyperphosphorylated guanylate) signalling > bifunctional ppGpp synthetase and hydrolase (RSH)
Species: Davidia involucrata
Database: MapMan bin assignment (PLAZA 5.0)
Identifier: 27.13.2
Parent bin: Multi-process regulation > ppGpp (hyperphosphorylated guanylate) signalling

Genes assigned to this bin (2):
- Dinv20429
- Dinv37864
